Ubiquinone biosynthesis in Methylophaga sulfidovorans

Class: Cofactor biosynthesis. Proteins placed by automatic annotation (unreviewed entries).

Member: chorismate lyase (EC 4.1.3.40). Genes: ubiC (SAMN04488079_10141, A0A1I3TT93)
  chorismate = 4-hydroxybenzoate + pyruvate [RHEA:16505]
Member: 4-hydroxybenzoate polyprenyltransferase (EC 2.5.1.39). Genes: ubiA (SAMN04488079_10140, A0A1I3TV01)
  all-trans-octaprenyl diphosphate + 4-hydroxybenzoate = 4-hydroxy-3-(all-trans-octaprenyl)benzoate + diphosphate [RHEA:27782]
Member: 2-methoxy-6-polyprenyl-1,4-benzoquinol methylase (EC 2.1.1.201); demethylmenaquinone methyltransferase (EC 2.1.1.163). Genes: ubiE (SAMN04488079_1058, A0A1I3WT19)
  a 2-methoxy-6-(all-trans-polyprenyl)benzene-1,4-diol + S-adenosyl-L-methionine = a 5-methoxy-2-methyl-3-(all-trans-polyprenyl)benzene-1,4-diol + S-adenosyl-L-homocysteine + H(+) [RHEA:28286]
  a 2-demethylmenaquinol + S-adenosyl-L-methionine = a menaquinol + S-adenosyl-L-homocysteine + H(+) [RHEA:42640]
Member: 4-hydroxy-3-polyprenylbenzoate decarboxylase (EC 4.1.1.98). Genes: ubiD (SAMN04488079_101179, A0A1I3U7V4)
  a 4-hydroxy-3-(all-trans-polyprenyl)benzoate + H(+) = a 2-(all-trans-polyprenyl)phenol + CO2 [RHEA:41680]
Member: 3-demethylubiquinol 3-O-methyltransferase (EC 2.1.1.64); 2-polyprenyl-6-hydroxyphenol methylase (EC 2.1.1.222). Genes: ubiG (SAMN04488079_1088, A0A1I3YDI1)
  a 3-demethylubiquinol + S-adenosyl-L-methionine = a ubiquinol + S-adenosyl-L-homocysteine + H(+) [RHEA:44380]
  a 3-(all-trans-polyprenyl)benzene-1,2-diol + S-adenosyl-L-methionine = a 2-methoxy-6-(all-trans-polyprenyl)phenol + S-adenosyl-L-homocysteine + H(+) [RHEA:31411]
Member: 3-demethoxyubiquinol 3-hydroxylase (EC 1.14.99.60). Genes: coq7 (SAMN04488079_11927, A0A1I4BK73)
  a 5-methoxy-2-methyl-3-(all-trans-polyprenyl)benzene-1,4-diol + AH2 + O2 = a 3-demethylubiquinol + A + H2O [RHEA:50908]
Other members. Genes: ubiJ (SAMN04488079_1059, A0A1I3WQ28), ubiB (SAMN04488079_10510, A0A1I3WS35), SAMN04488079_106120 (A0A1I3XKB8), SAMN04488079_106119 (A0A1I3XLT2), ubiK (SAMN04488079_11484, A0A1I4AHS5)
